Organism: Pedobacter duraquae. Proteins placed by automatic annotation (unreviewed entries).

Other members. Genes: CLV32_2910 (A0A4R6IIJ9)

Pathway: purine nucleoside salvage (purine metabolism) in Pedobacter duraquae.
